L-valine biosynthesis in Vitreimonas silvestris

Class: Amino-acid biosynthesis. Proteins placed by automatic annotation (unreviewed entries).

Sub-pathway: L-valine from pyruvate
Step 1 of 4: acetolactate synthase (EC 2.2.1.6). Genes: ilvG (DSM104635_00435, A0A6I6MR61)
  2 pyruvate + H(+) = (2S)-2-acetolactate + CO2 [RHEA:25249]
Step 2 of 4: ketol-acid reductoisomerase (NADP(+)) (EC 1.1.1.86); ketol-acid reductoisomerase [NAD(P)(+)] (EC 1.1.1.383). Genes: ilvC_1 (DSM104635_00436, A0A6I6MKY1), ilvC_2 (DSM104635_02739, A0A6I6MTP7)
  (2R)-2,3-dihydroxy-3-methylbutanoate + NADP(+) = (2S)-2-acetolactate + NADPH + H(+) [RHEA:22068]
  (2R,3R)-2,3-dihydroxy-3-methylpentanoate + NADP(+) = (S)-2-ethyl-2-hydroxy-3-oxobutanoate + NADPH + H(+) [RHEA:13493]
Step 3 of 4: dihydroxy-acid dehydratase (EC 4.2.1.9). Genes: ilvD_1 (DSM104635_00437, A0A6I6MG61), ilvD_2 (DSM104635_00628, A0A6I6MGK2)
  (2R)-2,3-dihydroxy-3-methylbutanoate = 3-methyl-2-oxobutanoate + H2O [RHEA:24809]
  (2R,3R)-2,3-dihydroxy-3-methylpentanoate = (S)-3-methyl-2-oxopentanoate + H2O [RHEA:27694]
Step 4 of 4: branched-chain-amino-acid transaminase (EC 2.6.1.42). Genes: ilvE_1 (DSM104635_00429, A0A6I6MLN2)
  L-leucine + 2-oxoglutarate = 4-methyl-2-oxopentanoate + L-glutamate [RHEA:18321]
  L-valine + 2-oxoglutarate = 3-methyl-2-oxobutanoate + L-glutamate [RHEA:24813]
  L-isoleucine + 2-oxoglutarate = (S)-3-methyl-2-oxopentanoate + L-glutamate [RHEA:24801]
Step 4 of 4: branched-chain-amino-acid transaminase (EC 2.6.1.42). Genes: ilvE_2 (DSM104635_01012, A0A6I6MLU5)
  L-isoleucine + 2-oxoglutarate = (S)-3-methyl-2-oxopentanoate + L-glutamate [RHEA:24801]
  L-valine + 2-oxoglutarate = 3-methyl-2-oxobutanoate + L-glutamate [RHEA:24813]
  L-leucine + 2-oxoglutarate = 4-methyl-2-oxopentanoate + L-glutamate [RHEA:18321]
